Organism: Solanum lycopersicum
Source: MapMan bin assignment (MapMan store resource 539)

Genes assigned to this bin (1):
- Solyc10g074910

MapMan bin: Photosynthesis > photophosphorylation > photosystem II > photosynthetic acclimation > regulatory acetylation > lysine acetyltransferase (NSI)
Identifier: 1.1.1.5.2.1
Parent bin: Photosynthesis > photophosphorylation > photosystem II > photosynthetic acclimation > regulatory acetylation
